Organism: Ferrithrix thermotolerans DSM 19514. Proteins placed by automatic annotation (unreviewed entries).

Other members. Genes: efp (SAMN02745225_00503, A0A1M4T5A2)

Pathway: polypeptide chain elongation (protein biosynthesis) in Ferrithrix thermotolerans DSM 19514.
